# Glutathione metabolism - Trichogramma pretiosum
KEGG pathway tpre00480
Organism: Trichogramma pretiosum (Eukaryotes > Animals > Insects > Hymenoptera)
Projected from a reference pathway through KEGG orthologs, so not all of it need apply to this organism.
Class: Metabolism > Metabolism of other amino acids

## Glutathione biosynthesis, glutamate => glutathione (module M00118, complete in this genome)
1) L-Glutamate => gamma-L-Glutamyl-L-cysteine. ATP + L-Glutamate + L-Cysteine <=> ADP + Orthophosphate + gamma-L-Glutamyl-L-cysteine (R00894, EC 6.3.2.2). Catalysed by glutamate---cysteine ligase catalytic subunit: Gclc (106653954); glutamate---cysteine ligase regulatory subunit: Gclm (106655710).
2) gamma-L-Glutamyl-L-cysteine => Glutathione. ATP + gamma-L-Glutamyl-L-cysteine + Glycine <=> ADP + Orthophosphate + Glutathione (R00497, EC 6.3.2.3). Catalysed by glutathione synthase: 106648545.

## Further reactions
gamma-L-Glutamyl-L-cysteine => L-Cysteine + 5-Oxoproline. gamma-L-Glutamyl-L-cysteine <=> 5-Oxoproline + L-Cysteine (R02743, EC 4.3.2.9). Catalysed by gamma-glutamylcyclotransferase: 106658159.
5-Oxoproline => L-Glutamate. ATP + 5-Oxoproline + 2 H2O <=> ADP + Orthophosphate + L-Glutamate (R00251, EC 3.5.2.9). Catalysed by 5-oxoprolinase (ATP-hydrolysing): 106649274.
Glutathione => Cys-Gly + L-Glutamate. Glutathione + H2O <=> Cys-Gly + L-Glutamate (R00494, EC 3.4.19.13). Catalysed by gamma-glutamyltranspeptidase / glutathione hydrolase / leukotriene-C4 hydrolase: 106650115, 106650157.
Cys-Gly => Glycine + L-Cysteine. Cys-Gly + H2O <=> L-Cysteine + Glycine (R00899, EC 3.4.11.1, 3.4.11.2). Catalysed by leucyl aminopeptidase: Dip-B (106649178); aminopeptidase N: superdeath (106648347), 106651253, 106651254.
Glutathione disulfide <=> Glutathione. Pyrimidodiazepine + Glutathione disulfide + H2O <=> 6-Pyruvoyltetrahydropterin + 2 Glutathione (R03984, EC 1.5.4.1). Catalysed by pyrimidodiazepine synthase: 106652488.
Glutathione + L-Amino acid => (5-L-Glutamyl)-L-amino acid + Cys-Gly. Glutathione + L-Amino acid <=> Cys-Gly + (5-L-Glutamyl)-L-amino acid (R01262, EC 2.3.2.2). Catalysed by gamma-glutamyltranspeptidase / glutathione hydrolase / leukotriene-C4 hydrolase: 106650115, 106650157.
(5-L-Glutamyl)-L-amino acid <=> 5-Oxoproline + L-Amino acid (R03749, EC 4.3.2.9). Catalysed by gamma-glutamylcyclotransferase: 106658159.
Glutathione => Glutathione disulfide. Lipid hydroperoxide + 2 Glutathione <=> Lipid + Glutathione disulfide + 2 H2O (R03167, EC 1.11.1.12). Catalysed by phospholipid-hydroperoxide glutathione peroxidase: 106652294.
RX + Glutathione => R-S-Glutathione. RX + Glutathione <=> Halide + R-S-Glutathione (R03522, EC 2.5.1.18). Catalysed by glutathione S-transferase: 106648186, 106648976, 106651440, 106651546, 106652552, 106660285, 106650146, 106650147, 106650149, 106650150; prostaglandin-H2 D-isomerase / glutathione transferase: 106653009, 106653252, 106653262, 106657871, 106657954.
R-S-Glutathione => R-S-Cysteinylglycine + L-Glutamate. R-S-Glutathione + H2O <=> R-S-Cysteinylglycine + L-Glutamate (R03916, EC 2.3.2.2). Catalysed by gamma-glutamyltranspeptidase / glutathione hydrolase / leukotriene-C4 hydrolase: 106650115, 106650157.
R-S-Cysteinylglycine => S-Substituted L-cysteine + Glycine. R-S-Cysteinylglycine + H2O <=> S-Substituted L-cysteine + Glycine (R04951, EC 3.4.11.1, 3.4.11.2). Catalysed by leucyl aminopeptidase: Dip-B; aminopeptidase N: superdeath, 106651253, 106651254.
Glutathione <=> Cys-Gly + 5-Oxoproline (R11861, EC 4.3.2.7). Catalysed by glutathione-specific gamma-glutamylcyclotransferase: 106652528.
Glutathione => Glutathione disulfide. 2 Glutathione + ROOH <=> Glutathione disulfide + H2O + ROH (R12578, EC 1.11.1.27). Catalysed by peroxiredoxin 6: Prx6a (106656681).
Spermidine => Spermine. S-Adenosylmethioninamine + Spermidine <=> 5'-Methylthioadenosine + Spermine (R02869, EC 2.5.1.22). Catalysed by spermine synthase: Sms (106657745).
Tryparedoxin => Tryparedoxin disulfide. 2'-Deoxyribonucleoside diphosphate + Tryparedoxin disulfide + H2O <=> Ribonucleoside diphosphate + Tryparedoxin (R08363, EC 1.17.4.1). Catalysed by ribonucleoside-diphosphate reductase subunit M1: RnrL (106660205); ribonucleoside-diphosphate reductase subunit M2: RnrS (106659627).
Trypanothione => Trypanothione disulfide. 2'-Deoxyribonucleoside diphosphate + Trypanothione disulfide + H2O <=> Ribonucleoside diphosphate + Trypanothione (R08364, EC 1.17.4.1). Catalysed by ribonucleoside-diphosphate reductase subunit M1: RnrL; ribonucleoside-diphosphate reductase subunit M2: RnrS.
NADP+ => NADPH. Isocitrate + NADP+ <=> 2-Oxoglutarate + CO2 + NADPH + H+ (R00267, EC 1.1.1.42). Catalysed by isocitrate dehydrogenase: Idh (106651836).
NADP+ => NADPH. 6-Phospho-D-gluconate + NADP+ <=> D-Ribulose 5-phosphate + CO2 + NADPH + H+ (R01528, EC 1.1.1.44). Catalysed by 6-phosphogluconate dehydrogenase: Pgd (106657942).
NADP+ => NADPH. beta-D-Glucose 6-phosphate + NADP+ <=> D-Glucono-1,5-lactone 6-phosphate + NADPH + H+ (R02736, EC 1.1.1.363, 1.1.1.49). Catalysed by glucose-6-phosphate 1-dehydrogenase: 106655421, Zw (106655801).
L-Ornithine => Putrescine. L-Ornithine <=> Putrescine + CO2 (R00670, EC 4.1.1.17). Catalysed by ornithine decarboxylase: 106656263, 106656317.
Putrescine => Spermidine. S-Adenosylmethioninamine + Putrescine <=> 5'-Methylthioadenosine + Spermidine (R01920, EC 2.5.1.16). Catalysed by spermidine synthase: SpdS (106652635).
Cadaverine => Aminopropylcadaverine. S-Adenosylmethioninamine + Cadaverine <=> 5'-Methylthioadenosine + Aminopropylcadaverine (R08359, EC 2.5.1.16). Catalysed by spermidine synthase: SpdS.

## Modules complete in this genome
Glutathione biosynthesis, glutamate => glutathione (M00118)
